MapMan bin: Lipid metabolism > fatty acid metabolism > acetyl-CoA carboxylation > polymeric acetyl-CoA carboxylase complex > BC-BCCP-BADC subcomplex
Species: Manihot esculenta
Database: MapMan bin assignment (MapMan store resource 540)
Identifier: 5.1.3.2.3
Parent bin: Lipid metabolism > fatty acid metabolism > acetyl-CoA carboxylation > polymeric acetyl-CoA carboxylase complex
Child terms with annotated genes: Lipid metabolism > fatty acid metabolism > acetyl-CoA carboxylation > polymeric acetyl-CoA carboxylase complex > BC-BCCP-BADC subcomplex > biotin carboxylase subunit (BC) (1); Lipid metabolism > fatty acid metabolism > acetyl-CoA carboxylation > polymeric acetyl-CoA carboxylase complex > BC-BCCP-BADC subcomplex > biotin carboxyl carrier subunit (BCCP) (4); Lipid metabolism > fatty acid metabolism > acetyl-CoA carboxylation > polymeric acetyl-CoA carboxylase complex > BC-BCCP-BADC subcomplex > regulatory subunit (BADC) (4)

Lipid metabolism > fatty acid metabolism > acetyl-CoA carboxylation > polymeric acetyl-CoA carboxylase complex > BC-BCCP-BADC subcomplex > biotin carboxylase subunit (BC) (1):
- LOC110609438 (biotin carboxylase 1, chloroplastic)

Lipid metabolism > fatty acid metabolism > acetyl-CoA carboxylation > polymeric acetyl-CoA carboxylase complex > BC-BCCP-BADC subcomplex > biotin carboxyl carrier subunit (BCCP) (4):
- LOC110629025 (biotin carboxyl carrier protein of acetyl-CoA carboxylase 1, chloroplastic)
- LOC110630307 (biotin carboxyl carrier protein of acetyl-CoA carboxylase, chloroplastic)
- LOC110627370 (biotin carboxyl carrier protein of acetyl-CoA carboxylase 1, chloroplastic)
- LOC110608585 (biotin carboxyl carrier protein of acetyl-CoA carboxylase 2, chloroplastic)

Lipid metabolism > fatty acid metabolism > acetyl-CoA carboxylation > polymeric acetyl-CoA carboxylase complex > BC-BCCP-BADC subcomplex > regulatory subunit (BADC) (4):
- LOC110618459 (biotin carboxyl carrier protein of acetyl-CoA carboxylase)
- LOC110613833 (biotin carboxyl carrier protein of acetyl-CoA carboxylase)
- LOC110624081 (biotin carboxyl carrier protein of acetyl-CoA carboxylase)
- LOC110625745 (biotin carboxyl carrier protein of acetyl-CoA carboxylase)
